S-adenosyl-L-methionine biosynthesis in Corynebacterium riegelii

Class: Amino-acid biosynthesis. Proteins placed by automatic annotation (unreviewed entries).

Sub-pathway: S-adenosyl-L-methionine from L-methionine
Step 1 of 1: methionine adenosyltransferase (EC 2.5.1.6). Genes: metK (AK829_03055, A0A0K1RAU7)
  L-methionine + ATP + H2O = S-adenosyl-L-methionine + phosphate + diphosphate [RHEA:21080]
